Organism: Novosphingobium piscinae. Proteins placed by automatic annotation (unreviewed entries).

Sub-pathway: D-glyceraldehyde 3-phosphate and glycerone phosphate from D-glucose
Step 2 of 4: glucose-6-phosphate isomerase (EC 5.3.1.9). Genes: pgi (H7F53_13435, A0A7X1KQX8)
  alpha-D-glucose 6-phosphate = beta-D-fructose 6-phosphate [RHEA:11816]

Sub-pathway: D-glyceraldehyde 3-phosphate from glycerone phosphate
Step 1 of 1: triose-phosphate isomerase (EC 5.3.1.1). Genes: tpiA (H7F53_10860, A0A7X1KQK8)
  D-glyceraldehyde 3-phosphate = dihydroxyacetone phosphate [RHEA:18585]

Sub-pathway: pyruvate from D-glyceraldehyde 3-phosphate
Step 2 of 5: phosphoglycerate kinase (EC 2.7.2.3). Genes: pgk (H7F53_03380, A0A7X1FWB2)
  (2R)-3-phosphoglycerate + ATP = (2R)-3-phospho-glyceroyl phosphate + ADP [RHEA:14801]
Step 3 of 5: phosphoglycerate mutase (2,3-diphosphoglycerate-dependent) (EC 5.4.2.11); phosphoglycerate mutase (2,3-diphosphoglycerate-independent) (EC 5.4.2.12). Genes: gpmA (H7F53_14135, A0A7X1G0H0)
  (2R)-2-phosphoglycerate = (2R)-3-phosphoglycerate [RHEA:15901]
Step 4 of 5: phosphopyruvate hydratase (EC 4.2.1.11). Genes: eno (H7F53_09610, A0A7X1FYV5)
  (2R)-2-phosphoglycerate = phosphoenolpyruvate + H2O [RHEA:10164]
Step 5 of 5: pyruvate kinase (EC 2.7.1.40). Genes: pyk (H7F53_16650, A0A7X1KRG3)
  pyruvate + ATP = phosphoenolpyruvate + ADP + H(+) [RHEA:18157]

Not placed at a step:
Other members. Genes: H7F53_03385 (A0A7X1FWK5)

Pathway: glycolysis (carbohydrate degradation) in Novosphingobium piscinae.
